Type V secretion system in Photobacterium profundum SS9

Genome GCF_000196255.1 (Gammaproteobacteria); 2 of 4 orthologous groups present.

- TamB, Autotransporter translocation and assembly protein TamB (COG2911): PBPR_RS01950 (WP_011217171.1, 1251 aa)
- EstA, Secreted esterase EstA, contains T5SS autotransporter beta-barrel domain (COG5571): PBPR_RS24065 (WP_011221184.1, 414 aa)
Not found in this genome: FhaC (COG2831), Hia (COG5295)
